Organism: Nocardioides iriomotensis. Proteins placed by automatic annotation (unreviewed entries).

Sub-pathway: isocitrate from oxaloacetate
Step 1 of 2: citrate synthase (unknown stereospecificity) (EC 2.3.3.16); citrate (Si)-synthase (EC 2.3.3.1). Genes: ETU37_00935 (A0A4Q5JAK6)
  oxaloacetate + acetyl-CoA + H2O = citrate + CoA + H(+) [RHEA:16845]
Step 2 of 2: aconitate hydratase (EC 4.2.1.3). Genes: acnA (ETU37_12035, A0A4Q5J357)
  citrate = D-threo-isocitrate [RHEA:10336]

Sub-pathway: succinyl-CoA from 2-oxoglutarate (dehydrogenase route)
Step 1 of 1: dihydrolipoyllysine-residue succinyltransferase (EC 2.3.1.61); oxoglutarate dehydrogenase (succinyl-transferring) (EC 1.2.4.2). Genes: ETU37_19485 (A0A4Q5IYJ5)
  N(6)-[(R)-dihydrolipoyl]-L-lysyl-[protein] + succinyl-CoA = N(6)-[(R)-S(8)-succinyldihydrolipoyl]-L-lysyl-[protein] + CoA [RHEA:15213]
  N(6)-[(R)-lipoyl]-L-lysyl-[protein] + 2-oxoglutarate + H(+) = N(6)-[(R)-S(8)-succinyldihydrolipoyl]-L-lysyl-[protein] + CO2 [RHEA:12188]

Sub-pathway: succinate from succinyl-CoA (ligase route)
Step 1 of 1: succinate--CoA ligase (ADP-forming) (EC 6.2.1.5); succinate--CoA ligase (GDP-forming) (EC 6.2.1.4). Genes: sucC (ETU37_00295, A0A4Q5JA19), sucD (ETU37_00290, A0A4V1Z2U2)
  succinate + ATP + CoA = succinyl-CoA + ADP + phosphate [RHEA:17661]
  GTP + succinate + CoA = succinyl-CoA + GDP + phosphate [RHEA:22120]

Sub-pathway: fumarate from succinate (eukaryal route)
Step 1 of 1: succinate dehydrogenase (EC 1.3.5.1). Genes: ETU37_07165 (A0A4Q5J2F7)
  a quinone + succinate = fumarate + a quinol [RHEA:40523]

Sub-pathway: (S)-malate from fumarate
Step 1 of 1: fumarate hydratase (EC 4.2.1.2). Genes: fumC (ETU37_04730, A0A4Q5J6C8)
  (S)-malate = fumarate + H2O [RHEA:12460]

Not placed at a step:
Other members. Genes: ETU37_06945 (A0A4Q5J2B8), ETU37_06165 (A0A4Q5J467), ETU37_05835 (A0A4Q5J6I5)

Pathway: tricarboxylic acid cycle (carbohydrate metabolism) in Nocardioides iriomotensis.
